MapMan bin: RNA processing > pre-mRNA splicing > U2-type-intron-specific major spliceosome > U4/U6 small nuclear ribonucleoprotein particle (snRNP) > protein factor (NHP2L1/SNU13)
Species: Triticum dicoccoides
Database: MapMan bin assignment (PLAZA 5.0)
Identifier: 16.2.1.3.4
Parent bin: RNA processing > pre-mRNA splicing > U2-type-intron-specific major spliceosome > U4/U6 small nuclear ribonucleoprotein particle (snRNP)

Genes assigned to this bin (4):
- LOC119317740 (H/ACA ribonucleoprotein complex subunit 2-like protein)
- TRIDC4AG010230
- LOC119322723 (H/ACA ribonucleoprotein complex subunit 2-like protein)
- TRIDC4BG040350
